MapMan bin: Protein biosynthesis > mRNA quality control > Exon Junction complex (EJC) > peripheral components > component PININ
Species: Quercus lobata
Database: MapMan bin assignment (PLAZA 5.0)
Identifier: 17.3.1.2.5
Parent bin: Protein biosynthesis > mRNA quality control > Exon Junction complex (EJC) > peripheral components

Genes assigned to this bin (1):
- LOC115968656 (protein-protein interaction regulator family protein)
